Type VIII secretion system in Blastomonas RAC04

Genome GCF_001713435.1 (Alphaproteobacteria); 2 of 4 orthologous groups present.

- CsgA, Curli fimbriae curlin subunit, CsgA/CsgB family (COG6058): BSY18_RS06140 (WP_069050004.1, 557 aa), BSY18_RS06150 (WP_069050006.1, 749 aa)
- CsgF, Type VIII secretion (curli biogenesis) assembly factor CsgF (COG6061): BSY18_RS06160 (WP_069050007.1, 125 aa)
Not found in this genome: CsgC (COG6059), CsgE (COG6060)
